# Protein homeostasis > proteolysis > cysteine-type peptidase activities > C1-class protease (Papain)

Organism: Triticum dicoccoides
Source: MapMan bin assignment (PLAZA 5.0)

Genes assigned to this bin (67):
- LOC119269440 (thiol protease SEN102-like)
- LOC119269455 (thiol protease SEN102-like)
- LOC119281922 (cysteine proteinase EP-B 2-like)
- LOC119286770 (cathepsin B-like protease 2)
- LOC119289199 (senescence-specific cysteine protease SAG39-like)
- LOC119293264 (senescence-specific cysteine protease SAG39-like)
- LOC119293267 (senescence-specific cysteine protease SAG39-like)
- LOC119293268 (senescence-specific cysteine protease SAG39-like)
- LOC119295090 (vignain-like)
- LOC119299218 (senescence-specific cysteine protease SAG39-like)
- LOC119302117 (ervatamin-C-like)
- LOC119302647 (cysteine proteinase 1-like)
- LOC119305800 (ervatamin-C-like)
- LOC119306434 (senescence-specific cysteine protease SAG39-like)
- LOC119306719 (senescence-specific cysteine protease SAG39-like)
- LOC119308390 (cysteine protease XCP1-like)
- LOC119309424 (thiol protease aleurain)
- LOC119311326 (cysteine proteinase 1-like)
- LOC119311846 (senescence-specific cysteine protease SAG39-like)
- LOC119316549 (cysteine protease XCP1-like)
- LOC119316786 (senescence-specific cysteine protease SAG39)
- LOC119317261 (senescence-specific cysteine protease SAG39-like)
- LOC119318065 (senescence-specific cysteine protease SAG39-like)
- LOC119321405 (senescence-specific cysteine protease SAG39-like)
- LOC119322147 (senescence-specific cysteine protease SAG39-like)
- LOC119322250 (senescence-specific cysteine protease SAG39-like)
- LOC119322407 (senescence-specific cysteine protease SAG39-like)
- LOC119322466 (senescence-specific cysteine protease SAG39-like)
- LOC119322489 (senescence-specific cysteine protease SAG39-like)
- LOC119322578 (senescence-specific cysteine protease SAG39-like)
- LOC119322671 (senescence-specific cysteine protease SAG39-like)
- LOC119352344 (cysteine protease 1-like)
- LOC119356835 (oryzain alpha chain-like)
- LOC119357022 (oryzain beta chain-like)
- LOC119359168 (cysteine protease XCP1-like)
- LOC119363214 (probable cysteine protease RD19D)
- LOC119366067 (oryzain alpha chain-like)
- LOC119366290 (cysteine protease 1-like)
- LOC119366294 (cysteine protease 1-like)
- LOC119366992 (senescence-specific cysteine protease SAG39-like)
- LOC119368185 (zingipain-2-like)
- TRIDC1AG048340
- TRIDC1BG054900
- TRIDC2AG005900
- TRIDC2AG005990
- TRIDC2AG023910
- TRIDC2AG076320
- TRIDC2AG079890
- TRIDC2BG006650
- TRIDC2BG006660
- TRIDC2BG042400
- TRIDC2BG083470
- TRIDC3BG056250
- TRIDC3BG056410
- TRIDC4AG037730
- TRIDC4AG042560
- TRIDC4BG006330
- TRIDC5AG023510
- TRIDC5AG033790
- TRIDC5AG057060
- TRIDC5BG011760
- TRIDC6AG021610
- TRIDC6AG052090
- TRIDC6BG027310
- TRIDC7AG034450
- TRIDC7BG018360
- TRIDC7BG046970

Identifier: 19.4.1.1
Parent bin: Protein homeostasis > proteolysis > cysteine-type peptidase activities
